AGORA2 Bacteroides fragilis ERR1022457: Fatty acid oxidation
Organism: Bacteroides fragilis ERR1022457
3 reactions and 8 genes.

- Acetyl-CoA + ATP + Bicarbonate => ADP + proton + Malonyl-CoA + hydrogenphosphate in the cytosol. Acetyl Coenzyme A Carboxylase (EC 6.4.1.2), encoded by ERR1022457.contigs.RAST.CDS.1188 or ERR1022457.contigs.RAST.CDS.3011. Rhea 11311; KEGG R00742; MetaNetX MNXR95219.
- acyl carrier protein + Malonyl-CoA <=> Coenzyme A + Malonyl-[acyl-carrier protein] in the cytosol. Malonyl Coenzyme A-Acp Transacylase (EC 2.3.1.85), encoded by ERR1022457.contigs.RAST.CDS.3168. MetaNetX MNXR35619.
- acyl carrier protein + Acetyl-CoA <=> Acetyl-ACP + Coenzyme A in the cytosol. Acetyl Coenzyme A Acp Transacylase (EC 2.3.1.38), encoded by (ERR1022457.contigs.RAST.CDS.115 or ERR1022457.contigs.RAST.CDS.4492) and (ERR1022457.contigs.RAST.CDS.1990 or ERR1022457.contigs.RAST.CDS.1992 or ERR1022457.contigs.RAST.CDS.5060). MetaNetX MNXR35617.